Organism: Rattus norvegicus (translated from human by orthology)

Regulation collected from pathway and interaction resources:
- Mapk8 acts on [this gene product] [BioGRID, HINT, HPRD, Lit-BM-17, PhosphoPoint; PMID 35027562, 11279197, 26429914, 12646564, 16636664, 25241761]
- Egfr activates [this gene product] [HINT, PhosphoSite, RLIMS-P, SIGNOR, Sparser, dbPTM, iPTMnet; PMID 19254954, 26429914]
- Prkch (Protein kinase C eta type) activates [this gene product] [HPRD, PhosphoSite, SIGNOR, iPTMnet; PMID 15604283, 29520271]
- Fbxo8 inhibits [this gene product] [SIGNOR; PMID 31024008]
- Prkca activates [this gene product] [PhosphoSite, SIGNOR, iPTMnet; PMID 15604283]
- Prkcb (Protein kinase C beta type) activates [this gene product] [SIGNOR; PMID 15604283]
- Prkce activates [this gene product] [SIGNOR; PMID 15604283]
- Prkcg (Protein kinase C gamma type) activates [this gene product] [SIGNOR; PMID 15604283]
- Prkcz (Protein kinase C zeta type) activates [this gene product] [SIGNOR; PMID 15604283]
- Signalling regulators without a cited paper, each acts on [this gene product]: Prkaca [iPTMnet]
- Signalling regulators without a cited paper, each activates [this gene product]: Tp53 [Wang]
- Sp1 (Transcription factor Sp1) induces transcription of [this gene product] [ExTRI, TFactS, TRRD, TRRUST, DoRothEA confidence A; PMID 11481261, 11606500, 11960994, 11967987, 12502798, 19856314, 22425687, 22580340, 8557630]
- Nfe2l2 (Nuclear factor erythroid 2-related factor 2) induces transcription of [this gene product] [ExTRI, GEREDB, HOCOMOCO, JASPAR, KEGG, DoRothEA confidence C; PMID 12023900, 14960151, 16407263, 17449203, 18039655, 18081878, 19282378, 22676582]
- Mbd2 represses transcription of [this gene product] [ExTRI, TRRUST, DoRothEA confidence D; PMID 11406558, 11960994, 12543808, 19856314]
- Fos (Protein c-Fos) induces transcription of [this gene product] [ExTRI, PAZAR, RegNetwork, TRED, TRRUST, DoRothEA confidence A; PMID 2112105, 8206948, 8702826]
- Jun (Transcription factor Jun) induces transcription of [this gene product] [ExTRI, NTNU.Curated, TRRUST, DoRothEA confidence D; PMID 2112105, 8206948, 8702826]
- A0A8I5ZW83 represses transcription of [this gene product] [ExTRI, GEREDB, NTNU.Curated; PMID 12186428]
- Cdx2 induces transcription of [this gene product] [ExTRI, NTNU.Curated, TRRUST, DoRothEA confidence D; PMID 22580340]
- Creb1 (Cyclic AMP-responsive element-binding protein 1) induces transcription of [this gene product] [ExTRI, GEREDB, NTNU.Curated, RegNetwork, TRED, DoRothEA confidence D; PMID 12210727]
- Gata1 (Erythroid transcription factor) induces transcription of [this gene product] [ExTRI, NTNU.Curated; PMID 16213016]
- Klf10 represses transcription of [this gene product] [NTNU.Curated; PMID 12186428]
- Klf5 represses transcription of [this gene product] [ExTRI, GEREDB, NTNU.Curated; PMID 12186428]
- Myc (Myc proto-oncogene protein) induces transcription of [this gene product] [DoRothEA-A, HTRI, HTRIdb, RegNetwork, TRED, DoRothEA confidence A; PMID 12695333]
- Nfkb1 induces transcription of [this gene product] [RegNetwork, TRED, TRRUST, DoRothEA confidence A; PMID 15013838]
- Ppara (Peroxisome proliferator-activated receptor alpha) represses transcription of [this gene product] [ExTRI, NTNU.Curated; PMID 7585603]
- Rela induces transcription of [this gene product] [ExTRI, HOCOMOCO, JASPAR, RegNetwork, TRED, TRRUST, DoRothEA confidence A; PMID 15013838]
- Tp53 (Cellular tumor antigen p53) induces transcription of [this gene product] [DoRothEA-A, ExTRI, HTRI, HTRIdb, TRRUST, DoRothEA confidence A; PMID 18505928]
- Phosphorylation at Tyr4 by Egfr [PhosphoSite, RLIMS-P, SIGNOR; PMID 19254954, 26429914]
- Phosphorylation at Tyr8 by Egfr [PhosphoSite, SIGNOR; PMID 19254954]
- Phosphorylation at Ser43 by Prkcb [SIGNOR; PMID 15604283]; Prkch [HPRD, PhosphoSite, SIGNOR; PMID 15604283]; Prkcz [SIGNOR; PMID 15604283]; Prkca [SIGNOR; PMID 15604283]; Prkce [SIGNOR; PMID 15604283]; Prkcg [SIGNOR; PMID 15604283]
- Phosphorylation at Ser185 by Prkcb [SIGNOR; PMID 15604283]; Prkch [PhosphoSite, SIGNOR; PMID 15604283]; Prkcz [SIGNOR; PMID 15604283]; Prkca [PhosphoSite, SIGNOR; PMID 15604283]; Prkce [SIGNOR; PMID 15604283]; Prkcg [SIGNOR; PMID 15604283]; Prkaca [PhosphoSite]
- Phosphorylation at His199 by Egfr [SIGNOR; PMID 19254954]
- Binding partners, no direction known: A0A0G2K8J9 [HuRI, IntAct; PMID 25416956, 32296183]; A0A8I5ZTU1 [HuRI, IntAct; PMID 25416956, 32296183]; Appbp2 [HuRI, IntAct; PMID 25416956, 32296183]; Fancc [HINT, HPRD, Lit-BM-17; PMID 11433346, 14499622]; [this gene product] [BioGRID, HINT, HPRD, Lit-BM-17; PMID 9398518, 10441116, 10452896, 10970734, 12414796, 12473455, 12937169, 1522586, 16195232, 16401067, 16597834, 18177897, 18511072, 19396894, 19780048, 19808963, 20540076, 27684484, 27872191, 28848941, 33087132, 35344726, 9012673, 9166793, 9245401, 9351803, 9426214, 9665696]; Krt31 [HuRI, IntAct; PMID 25416956, 32296183]; Krt33a [HuRI, IntAct; PMID 25416956, 32296183]; Pno1 [HPRD, SPIKE; PMID 16169070]; Ptn [HPRD, SPIKE; PMID 16169070, 16713569]

Target: Gstp1
Identifier: P04906
Protein name: Glutathione S-transferase P